DNA damage response > homologous recombination repair (HR) > BRCA1-BARD1 DNA-damage response heterodimer > component BRCA1/BARD1
Ceratophyllum demersum, MapMan bin assignment (PLAZA 5.0)

Identifier: 14.3.1.1
Parent bin: DNA damage response > homologous recombination repair (HR) > BRCA1-BARD1 DNA-damage response heterodimer

Genes assigned to this bin (4):
- CDE02G2599
- CDE02G4764
- CDE10G0809
- CDE06G2199
